OGLUM02G37170 targets (part 1 of 7)
Oryza glumaepatula, PlantRegMap

Method: promoter scan with the factor's binding motif, no further support

Genes with the motif in their promoter (14036):
EPlOGLuG00000000005 EPlOGLuG00000000031 EPlOGLuG00000000033 EPlOGLuG00000000054 EPlOGLuG00000000060 EPlOGLuG00000000066 EPlOGLuG00000000088 EPlOGLuG00000000090 EPlOGLuG00000000098 EPlOGLuG00000000107 EPlOGLuG00000000110 EPlOGLuG00000000127 EPlOGLuG00000000130 EPlOGLuG00000000153 EPlOGLuG00000000156 EPlOGLuG00000000162 EPlOGLuG00000000174 EPlOGLuG00000000235 EPlOGLuG00000000236 EPlOGLuG00000000237 EPlOGLuG00000000239 EPlOGLuG00000000240 EPlOGLuG00000000241 EPlOGLuG00000000242 EPlOGLuG00000000244
EPlOGLuG00000000245 EPlOGLuG00000000246 EPlOGLuG00000000247 EPlOGLuG00000000248 EPlOGLuG00000000250 EPlOGLuG00000000251 EPlOGLuG00000000252 EPlOGLuG00000000253 EPlOGLuG00000000255 EPlOGLuG00000000256 EPlOGLuG00000000258 EPlOGLuG00000000261 EPlOGLuG00000000262 EPlOGLuG00000000263 EPlOGLuG00000000264 EPlOGLuG00000000265 EPlOGLuG00000000266 EPlOGLuG00000000267 EPlOGLuG00000000268 EPlOGLuG00000000273 EPlOGLuG00000000274 EPlOGLuG00000000276 EPlOGLuG00000000278 EPlOGLuG00000000279 EPlOGLuG00000000283
EPlOGLuG00000000284 EPlOGLuG00000000285 EPlOGLuG00000000286 EPlOGLuG00000000289 EPlOGLuG00000000291 EPlOGLuG00000000292 EPlOGLuG00000000294 EPlOGLuG00000000312 EPlOGLuG00000000369 EPlOGLuG00000000377 EPlOGLuG00000000394 EPlOGLuG00000000402 EPlOGLuG00000000403 EPlOGLuG00000000407 EPlOGLuG00000000415 EPlOGLuG00000000422 EPlOGLuG00000000423 EPlOGLuG00000000450 EPlOGLuG00000000464 EPlOGLuG00000000473 EPlOGLuG00000000474 EPlOGLuG00000000481 EPlOGLuG00000000486 EPlOGLuG00000000492 EPlOGLuG00000000497
EPlOGLuG00000000503 EPlOGLuG00000000510 EPlOGLuG00000000521 EPlOGLuG00000000522 EPlOGLuG00000000531 EPlOGLuG00000000538 EPlOGLuG00000000539 EPlOGLuG00000000546 EPlOGLuG00000000549 EPlOGLuG00000000553 EPlOGLuG00000000554 EPlOGLuG00000000562 EPlOGLuG00000000566 EPlOGLuG00000000568 EPlOGLuG00000000576 EPlOGLuG00000000577 EPlOGLuG00000000588 EPlOGLuG00000000597 EPlOGLuG00000000601 EPlOGLuG00000000605 EPlOGLuG00000000608 EPlOGLuG00000000609 EPlOGLuG00000000613 EPlOGLuG00000000621 EPlOGLuG00000000632
EPlOGLuG00000000642 EPlOGLuG00000000643 EPlOGLuG00000000651 EPlOGLuG00000000659 EPlOGLuG00000000704 EPlOGLuG00000000713 EPlOGLuG00000000718 EPlOGLuG00000000725 EPlOGLuG00000000728 EPlOGLuG00000000739 EPlOGLuG00000000747 EPlOGLuG00000000767 EPlOGLuG00000000772 EPlOGLuG00000000782 EPlOGLuG00000000783 EPlOGLuG00000000786 EPlOGLuG00000000840 EPlOGLuG00000000842 EPlOGLuG00000000851 EPlOGLuG00000000894 EPlOGLuG00000000900 EPlOGLuG00000000902 EPlOGLuG00000000911 EPlOGLuG00000000994 EPlOGLuG00000001000
EPlOGLuG00000001009 EPlOGLuG00000001012 EPlOGLuG00000001022 EPlOGLuG00000001038 EPlOGLuG00000001067 EPlOGLuG00000001072 EPlOGLuG00000001084 EPlOGLuG00000001095 EPlOGLuG00000001103 EPlOGLuG00000001127 EPlOGLuG00000001142 EPlOGLuG00000001147 EPlOGLuG00000001181 EPlOGLuG00000001193 EPlOGLuG00000001194 EPlOGLuG00000001207 EPlOGLuG00000001209 EPlOGLuG00000001219 EPlOGLuG00000001221 EPlOGLuG00000001236 EPlOGLuG00000001248 EPlOGLuG00000001270 EPlOGLuG00000001283 EPlOGLuG00000001306 EPlOGLuG00000001342
EPlOGLuG00000001347 EPlOGLuG00000001356 EPlOGLuG00000001405 EPlOGLuG00000001463 EPlOGLuG00000001469 EPlOGLuG00000001471 EPlOGLuG00000001492 EPlOGLuG00000001554 EPlOGLuG00000001572 EPlOGLuG00000001594 EPlOGLuG00000001630 EPlOGLuG00000001705 EPlOGLuG00000001725 EPlOGLuG00000001733 EPlOGLuG00000001763 EPlOGLuG00000001782 EPlOGLuG00000001794 EPlOGLuG00000001809 EPlOGLuG00000001826 EPlOGLuG00000001890 EPlOGLuG00000001924 EPlOGLuG00000001942 EPlOGLuG00000001952 EPlOGLuG00000001974 EPlOGLuG00000001979
EPlOGLuG00000002015 EPlOGLuG00000002033 EPlOGLuG00000002085 EPlOGLuG00000002157 EPlOGLuG00000002208 EPlOGLuG00000002210 EPlOGLuG00000002212 EPlOGLuG00000002225 EPlOGLuG00000002245 EPlOGLuG00000002246 EPlOGLuG00000002258 EPlOGLuG00000002261 EPlOGLuG00000002262 EPlOGLuG00000002272 EPlOGLuG00000002284 EPlOGLuG00000002301 EPlOGLuG00000002305 EPlOGLuG00000002312 EPlOGLuG00000002313 EPlOGLuG00000002326 EPlOGLuG00000002331 EPlOGLuG00000002336 EPlOGLuG00000002345 EPlOGLuG00000002350 EPlOGLuG00000002369
EPlOGLuG00000002370 EPlOGLuG00000002374 EPlOGLuG00000002377 EPlOGLuG00000002421 EPlOGLuG00000002422 EPlOGLuG00000002439 EPlOGLuG00000002453 EPlOGLuG00000002468 EPlOGLuG00000002469 EPlOGLuG00000002489 EPlOGLuG00000002511 EPlOGLuG00000002535 EPlOGLuG00000002545 EPlOGLuG00000002619 EPlOGLuG00000002636 EPlOGLuG00000002648 EPlOGLuG00000002652 EPlOGLuG00000002677 EPlOGLuG00000002679 EPlOGLuG00000002681 EPlOGLuG00000002689 EPlOGLuG00000002692 EPlOGLuG00000002693 EPlOGLuG00000002707 EPlOGLuG00000002714
EPlOGLuG00000002745 EPlOGLuG00000002746 EPlOGLuG00000002755 EPlOGLuG00000002781 EPlOGLuG00000002782 EPlOGLuG00000002789 EPlOGLuG00000002799 EPlOGLuG00000002805 EPlOGLuG00000002871 EPlOGLuG00000002873 EPlOGLuG00000002875 EPlOGLuG00000002878 EPlOGLuG00000002899 EPlOGLuG00000002909 EPlOGLuG00000002913 EPlOGLuG00000002914 EPlOGLuG00000002957 EPlOGLuG00000002960 EPlOGLuG00000002961 EPlOGLuG00000002963 EPlOGLuG00000002970 EPlOGLuG00000002972 EPlOGLuG00000002984 EPlOGLuG00000002990 EPlOGLuG00000003004
EPlOGLuG00000003044 EPlOGLuG00000003103 EPlOGLuG00000003106 EPlOGLuG00000003108 EPlOGLuG00000003134 EPlOGLuG00000003163 EPlOGLuG00000003169 EPlOGLuG00000003187 EPlOGLuG00000003210 EPlOGLuG00000003212 EPlOGLuG00000003216 EPlOGLuG00000003217 EPlOGLuG00000003218 EPlOGLuG00000003230 EPlOGLuG00000003273 EPlOGLuG00000003275 EPlOGLuG00000003278 EPlOGLuG00000003291 EPlOGLuG00000003298 EPlOGLuG00000003306 EPlOGLuG00000003320 EPlOGLuG00000003323 EPlOGLuG00000003332 EPlOGLuG00000003341 EPlOGLuG00000003345
EPlOGLuG00000003357 EPlOGLuG00000003368 EPlOGLuG00000003369 EPlOGLuG00000003386 EPlOGLuG00000003395 EPlOGLuG00000003408 EPlOGLuG00000003415 EPlOGLuG00000003424 EPlOGLuG00000003427 EPlOGLuG00000003428 EPlOGLuG00000003443 EPlOGLuG00000003448 EPlOGLuG00000003468 EPlOGLuG00000003469 EPlOGLuG00000003522 EPlOGLuG00000003548 EPlOGLuG00000003558 EPlOGLuG00000003561 EPlOGLuG00000003563 EPlOGLuG00000003565 EPlOGLuG00000003570 OGLUM01G00030 OGLUM01G00040 OGLUM01G00100 OGLUM01G00110
OGLUM01G00120 OGLUM01G00200 OGLUM01G00220 OGLUM01G00250 OGLUM01G00290 OGLUM01G00300 OGLUM01G00360 OGLUM01G00370 OGLUM01G00390 OGLUM01G00440 OGLUM01G00480 OGLUM01G00490 OGLUM01G00530 OGLUM01G00540 OGLUM01G00550 OGLUM01G00610 OGLUM01G00650 OGLUM01G00730 OGLUM01G00740 OGLUM01G00760 OGLUM01G00860 OGLUM01G00870 OGLUM01G00880 OGLUM01G00900 OGLUM01G00910
OGLUM01G00930 OGLUM01G00940 OGLUM01G00970 OGLUM01G01000 OGLUM01G01020 OGLUM01G01160 OGLUM01G01250 OGLUM01G01270 OGLUM01G01300 OGLUM01G01310 OGLUM01G01320 OGLUM01G01350 OGLUM01G01370 OGLUM01G01390 OGLUM01G01420 OGLUM01G01440 OGLUM01G01450 OGLUM01G01480 OGLUM01G01530 OGLUM01G01540 OGLUM01G01570 OGLUM01G01600 OGLUM01G01610 OGLUM01G01690 OGLUM01G01720
OGLUM01G01730 OGLUM01G01750 OGLUM01G01760 OGLUM01G01800 OGLUM01G01830 OGLUM01G01930 OGLUM01G01940 OGLUM01G01950 OGLUM01G01970 OGLUM01G02040 OGLUM01G02070 OGLUM01G02110 OGLUM01G02120 OGLUM01G02130 OGLUM01G02150 OGLUM01G02160 OGLUM01G02270 OGLUM01G02290 OGLUM01G02300 OGLUM01G02310 OGLUM01G02380 OGLUM01G02410 OGLUM01G02420 OGLUM01G02430 OGLUM01G02440
OGLUM01G02460 OGLUM01G02470 OGLUM01G02490 OGLUM01G02570 OGLUM01G02600 OGLUM01G02650 OGLUM01G02670 OGLUM01G02770 OGLUM01G02790 OGLUM01G02820 OGLUM01G02850 OGLUM01G02860 OGLUM01G02870 OGLUM01G02880 OGLUM01G02890 OGLUM01G02900 OGLUM01G02910 OGLUM01G02920 OGLUM01G02930 OGLUM01G02960 OGLUM01G02970 OGLUM01G03030 OGLUM01G03040 OGLUM01G03050 OGLUM01G03100
OGLUM01G03160 OGLUM01G03180 OGLUM01G03270 OGLUM01G03280 OGLUM01G03290 OGLUM01G03300 OGLUM01G03320 OGLUM01G03360 OGLUM01G03370 OGLUM01G03380 OGLUM01G03390 OGLUM01G03430 OGLUM01G03450 OGLUM01G03460 OGLUM01G03470 OGLUM01G03530 OGLUM01G03570 OGLUM01G03650 OGLUM01G03680 OGLUM01G03710 OGLUM01G03720 OGLUM01G03740 OGLUM01G03770 OGLUM01G03780 OGLUM01G03800
OGLUM01G03850 OGLUM01G03870 OGLUM01G03880 OGLUM01G03910 OGLUM01G03920 OGLUM01G03930 OGLUM01G03940 OGLUM01G03970 OGLUM01G04000 OGLUM01G04010 OGLUM01G04020 OGLUM01G04030 OGLUM01G04040 OGLUM01G04050 OGLUM01G04070 OGLUM01G04080 OGLUM01G04150 OGLUM01G04170 OGLUM01G04180 OGLUM01G04190 OGLUM01G04220 OGLUM01G04240 OGLUM01G04260 OGLUM01G04270 OGLUM01G04300
OGLUM01G04360 OGLUM01G04370 OGLUM01G04380 OGLUM01G04410 OGLUM01G04430 OGLUM01G04450 OGLUM01G04500 OGLUM01G04550 OGLUM01G04620 OGLUM01G04650 OGLUM01G04660 OGLUM01G04680 OGLUM01G04690 OGLUM01G04730 OGLUM01G04750 OGLUM01G04760 OGLUM01G04810 OGLUM01G04850 OGLUM01G04860 OGLUM01G04870 OGLUM01G04900 OGLUM01G04910 OGLUM01G04920 OGLUM01G04930 OGLUM01G04990
OGLUM01G05020 OGLUM01G05040 OGLUM01G05060 OGLUM01G05110 OGLUM01G05120 OGLUM01G05160 OGLUM01G05170 OGLUM01G05190 OGLUM01G05220 OGLUM01G05240 OGLUM01G05250 OGLUM01G05300 OGLUM01G05340 OGLUM01G05350 OGLUM01G05360 OGLUM01G05400 OGLUM01G05430 OGLUM01G05480 OGLUM01G05530 OGLUM01G05560 OGLUM01G05620 OGLUM01G05660 OGLUM01G05670 OGLUM01G05680 OGLUM01G05690
OGLUM01G05700 OGLUM01G05710 OGLUM01G05720 OGLUM01G05730 OGLUM01G05750 OGLUM01G05790 OGLUM01G05800 OGLUM01G05820 OGLUM01G05840 OGLUM01G05860 OGLUM01G05880 OGLUM01G05920 OGLUM01G05940 OGLUM01G05970 OGLUM01G05980 OGLUM01G05990 OGLUM01G06000 OGLUM01G06020 OGLUM01G06030 OGLUM01G06100 OGLUM01G06120 OGLUM01G06140 OGLUM01G06160 OGLUM01G06190 OGLUM01G06200
OGLUM01G06240 OGLUM01G06250 OGLUM01G06270 OGLUM01G06280 OGLUM01G06300 OGLUM01G06380 OGLUM01G06400 OGLUM01G06410 OGLUM01G06440 OGLUM01G06470 OGLUM01G06480 OGLUM01G06530 OGLUM01G06540 OGLUM01G06550 OGLUM01G06560 OGLUM01G06570 OGLUM01G06580 OGLUM01G06610 OGLUM01G06630 OGLUM01G06640 OGLUM01G06660 OGLUM01G06670 OGLUM01G06680 OGLUM01G06690 OGLUM01G06740
OGLUM01G06750 OGLUM01G06760 OGLUM01G06770 OGLUM01G06790 OGLUM01G06810 OGLUM01G06820 OGLUM01G06830 OGLUM01G06850 OGLUM01G06860 OGLUM01G06880 OGLUM01G06910 OGLUM01G06940 OGLUM01G06950 OGLUM01G07020 OGLUM01G07070 OGLUM01G07090 OGLUM01G07130 OGLUM01G07140 OGLUM01G07150 OGLUM01G07160 OGLUM01G07190 OGLUM01G07210 OGLUM01G07220 OGLUM01G07230 OGLUM01G07280
OGLUM01G07300 OGLUM01G07310 OGLUM01G07320 OGLUM01G07340 OGLUM01G07350 OGLUM01G07360 OGLUM01G07370 OGLUM01G07380 OGLUM01G07390 OGLUM01G07400 OGLUM01G07420 OGLUM01G07470 OGLUM01G07480 OGLUM01G07490 OGLUM01G07500 OGLUM01G07530 OGLUM01G07570 OGLUM01G07590 OGLUM01G07600 OGLUM01G07610 OGLUM01G07630 OGLUM01G07710 OGLUM01G07720 OGLUM01G07740 OGLUM01G07750
OGLUM01G07790 OGLUM01G07810 OGLUM01G07820 OGLUM01G07830 OGLUM01G07840 OGLUM01G07860 OGLUM01G07900 OGLUM01G07930 OGLUM01G07960 OGLUM01G07970 OGLUM01G08000 OGLUM01G08020 OGLUM01G08030 OGLUM01G08100 OGLUM01G08150 OGLUM01G08230 OGLUM01G08310 OGLUM01G08320 OGLUM01G08330 OGLUM01G08350 OGLUM01G08370 OGLUM01G08380 OGLUM01G08460 OGLUM01G08480 OGLUM01G08490
OGLUM01G08500 OGLUM01G08510 OGLUM01G08560 OGLUM01G08590 OGLUM01G08610 OGLUM01G08630 OGLUM01G08640 OGLUM01G08680 OGLUM01G08690 OGLUM01G08710 OGLUM01G08720 OGLUM01G08750 OGLUM01G08780 OGLUM01G08800 OGLUM01G08830 OGLUM01G08840 OGLUM01G08850 OGLUM01G08880 OGLUM01G08910 OGLUM01G08920 OGLUM01G08930 OGLUM01G08950 OGLUM01G08980 OGLUM01G09020 OGLUM01G09040
OGLUM01G09060 OGLUM01G09070 OGLUM01G09100 OGLUM01G09110 OGLUM01G09180 OGLUM01G09210 OGLUM01G09230 OGLUM01G09290 OGLUM01G09300 OGLUM01G09310 OGLUM01G09330 OGLUM01G09350 OGLUM01G09360 OGLUM01G09400 OGLUM01G09420 OGLUM01G09450 OGLUM01G09480 OGLUM01G09560 OGLUM01G09590 OGLUM01G09620 OGLUM01G09640 OGLUM01G09700 OGLUM01G09710 OGLUM01G09730 OGLUM01G09800
OGLUM01G09810 OGLUM01G09860 OGLUM01G09920 OGLUM01G09950 OGLUM01G09980 OGLUM01G10000 OGLUM01G10010 OGLUM01G10040 OGLUM01G10050 OGLUM01G10070 OGLUM01G10090 OGLUM01G10100 OGLUM01G10120 OGLUM01G10130 OGLUM01G10150 OGLUM01G10180 OGLUM01G10200 OGLUM01G10230 OGLUM01G10270 OGLUM01G10280 OGLUM01G10300 OGLUM01G10320 OGLUM01G10340 OGLUM01G10350 OGLUM01G10360
OGLUM01G10370 OGLUM01G10380 OGLUM01G10390 OGLUM01G10410 OGLUM01G10420 OGLUM01G10440 OGLUM01G10490 OGLUM01G10500 OGLUM01G10510 OGLUM01G10520 OGLUM01G10530 OGLUM01G10540 OGLUM01G10550 OGLUM01G10560 OGLUM01G10590 OGLUM01G10650 OGLUM01G10660 OGLUM01G10680 OGLUM01G10760 OGLUM01G10780 OGLUM01G10810 OGLUM01G10820 OGLUM01G10840 OGLUM01G10860 OGLUM01G10880
OGLUM01G10890 OGLUM01G10900 OGLUM01G10910 OGLUM01G10920 OGLUM01G10960 OGLUM01G10970 OGLUM01G10990 OGLUM01G11000 OGLUM01G11040 OGLUM01G11050 OGLUM01G11080 OGLUM01G11090 OGLUM01G11100 OGLUM01G11110 OGLUM01G11130 OGLUM01G11220 OGLUM01G11240 OGLUM01G11270 OGLUM01G11290 OGLUM01G11300 OGLUM01G11310 OGLUM01G11330 OGLUM01G11340 OGLUM01G11350 OGLUM01G11360
OGLUM01G11370 OGLUM01G11390 OGLUM01G11410 OGLUM01G11420 OGLUM01G11430 OGLUM01G11440 OGLUM01G11450 OGLUM01G11460 OGLUM01G11500 OGLUM01G11560 OGLUM01G11610 OGLUM01G11620 OGLUM01G11630 OGLUM01G11670 OGLUM01G11680 OGLUM01G11690 OGLUM01G11710 OGLUM01G11720 OGLUM01G11730 OGLUM01G11740 OGLUM01G11750 OGLUM01G11780 OGLUM01G11800 OGLUM01G11820 OGLUM01G11860
OGLUM01G11890 OGLUM01G11910 OGLUM01G11950 OGLUM01G11960 OGLUM01G11980 OGLUM01G11990 OGLUM01G12010 OGLUM01G12030 OGLUM01G12050 OGLUM01G12060 OGLUM01G12070 OGLUM01G12100 OGLUM01G12110 OGLUM01G12150 OGLUM01G12280 OGLUM01G12340 OGLUM01G12370 OGLUM01G12390 OGLUM01G12400 OGLUM01G12440 OGLUM01G12450 OGLUM01G12490 OGLUM01G12510 OGLUM01G12520 OGLUM01G12530
OGLUM01G12550 OGLUM01G12590 OGLUM01G12610 OGLUM01G12630 OGLUM01G12650 OGLUM01G12680 OGLUM01G12690 OGLUM01G12700 OGLUM01G12710 OGLUM01G12720 OGLUM01G12770 OGLUM01G12790 OGLUM01G12850 OGLUM01G12890 OGLUM01G12910 OGLUM01G12920 OGLUM01G12940 OGLUM01G12950 OGLUM01G12980 OGLUM01G13010 OGLUM01G13030 OGLUM01G13040 OGLUM01G13060 OGLUM01G13090 OGLUM01G13110
OGLUM01G13120 OGLUM01G13130 OGLUM01G13140 OGLUM01G13200 OGLUM01G13210 OGLUM01G13220 OGLUM01G13230 OGLUM01G13240 OGLUM01G13250 OGLUM01G13280 OGLUM01G13290 OGLUM01G13300 OGLUM01G13320 OGLUM01G13350 OGLUM01G13360 OGLUM01G13430 OGLUM01G13460 OGLUM01G13470 OGLUM01G13510 OGLUM01G13530 OGLUM01G13540 OGLUM01G13570 OGLUM01G13590 OGLUM01G13600 OGLUM01G13620
OGLUM01G13660 OGLUM01G13670 OGLUM01G13730 OGLUM01G13760 OGLUM01G13790 OGLUM01G13870 OGLUM01G13890 OGLUM01G13950 OGLUM01G13970 OGLUM01G13990 OGLUM01G14080 OGLUM01G14110 OGLUM01G14130 OGLUM01G14160 OGLUM01G14170 OGLUM01G14190 OGLUM01G14200 OGLUM01G14230 OGLUM01G14270 OGLUM01G14280 OGLUM01G14300 OGLUM01G14320 OGLUM01G14350 OGLUM01G14380 OGLUM01G14400
OGLUM01G14410 OGLUM01G14430 OGLUM01G14460 OGLUM01G14500 OGLUM01G14520 OGLUM01G14530 OGLUM01G14600 OGLUM01G14610 OGLUM01G14730 OGLUM01G14750 OGLUM01G14800 OGLUM01G14850 OGLUM01G14900 OGLUM01G14960 OGLUM01G14970 OGLUM01G14980 OGLUM01G15000 OGLUM01G15010 OGLUM01G15020 OGLUM01G15040 OGLUM01G15100 OGLUM01G15120 OGLUM01G15180 OGLUM01G15210 OGLUM01G15220
OGLUM01G15250 OGLUM01G15320 OGLUM01G15330 OGLUM01G15360 OGLUM01G15380 OGLUM01G15390 OGLUM01G15400 OGLUM01G15420 OGLUM01G15450 OGLUM01G15460 OGLUM01G15500 OGLUM01G15520 OGLUM01G15530 OGLUM01G15540 OGLUM01G15550 OGLUM01G15560 OGLUM01G15570 OGLUM01G15610 OGLUM01G15650 OGLUM01G15660 OGLUM01G15670 OGLUM01G15720 OGLUM01G15780 OGLUM01G15790 OGLUM01G15800
OGLUM01G15840 OGLUM01G15850 OGLUM01G15870 OGLUM01G15910 OGLUM01G15920 OGLUM01G15930 OGLUM01G15940 OGLUM01G15960 OGLUM01G15980 OGLUM01G16000 OGLUM01G16040 OGLUM01G16060 OGLUM01G16080 OGLUM01G16100 OGLUM01G16120 OGLUM01G16140 OGLUM01G16170 OGLUM01G16180 OGLUM01G16340 OGLUM01G16350 OGLUM01G16400 OGLUM01G16470 OGLUM01G16480 OGLUM01G16540 OGLUM01G16560
OGLUM01G16590 OGLUM01G16660 OGLUM01G16670 OGLUM01G16710 OGLUM01G16720 OGLUM01G16790 OGLUM01G16810 OGLUM01G16890 OGLUM01G16900 OGLUM01G16920 OGLUM01G16980 OGLUM01G16990 OGLUM01G17000 OGLUM01G17020 OGLUM01G17030 OGLUM01G17080 OGLUM01G17100 OGLUM01G17110 OGLUM01G17160 OGLUM01G17180 OGLUM01G17200 OGLUM01G17220 OGLUM01G17230 OGLUM01G17240 OGLUM01G17330
OGLUM01G17340 OGLUM01G17350 OGLUM01G17380 OGLUM01G17390 OGLUM01G17400 OGLUM01G17460 OGLUM01G17490 OGLUM01G17500 OGLUM01G17510 OGLUM01G17530 OGLUM01G17550 OGLUM01G17570 OGLUM01G17640 OGLUM01G17720 OGLUM01G17770 OGLUM01G17780 OGLUM01G17810 OGLUM01G17850 OGLUM01G17910 OGLUM01G17920 OGLUM01G17950 OGLUM01G17960 OGLUM01G18120 OGLUM01G18220 OGLUM01G18240
OGLUM01G18250 OGLUM01G18320 OGLUM01G18330 OGLUM01G18350 OGLUM01G18380 OGLUM01G18390 OGLUM01G18400 OGLUM01G18430 OGLUM01G18520 OGLUM01G18580 OGLUM01G18600 OGLUM01G18690 OGLUM01G18710 OGLUM01G18740 OGLUM01G18750 OGLUM01G18810 OGLUM01G18820 OGLUM01G18870 OGLUM01G18920 OGLUM01G18930 OGLUM01G18940 OGLUM01G18970 OGLUM01G19030 OGLUM01G19110 OGLUM01G19130
OGLUM01G19170 OGLUM01G19180 OGLUM01G19210 OGLUM01G19220 OGLUM01G19230 OGLUM01G19240 OGLUM01G19290 OGLUM01G19350 OGLUM01G19430 OGLUM01G19450 OGLUM01G19520 OGLUM01G19560 OGLUM01G19570 OGLUM01G19590 OGLUM01G19620 OGLUM01G19630 OGLUM01G19640 OGLUM01G19670 OGLUM01G19700 OGLUM01G19720 OGLUM01G19740 OGLUM01G19760 OGLUM01G19770 OGLUM01G19780 OGLUM01G19790
OGLUM01G19820 OGLUM01G19830 OGLUM01G19840 OGLUM01G19880 OGLUM01G19890 OGLUM01G19910 OGLUM01G19970 OGLUM01G19980 OGLUM01G20010 OGLUM01G20020 OGLUM01G20040 OGLUM01G20170 OGLUM01G20190 OGLUM01G20260 OGLUM01G20280 OGLUM01G20330 OGLUM01G20340 OGLUM01G20370 OGLUM01G20390 OGLUM01G20410 OGLUM01G20420 OGLUM01G20440 OGLUM01G20460 OGLUM01G20470 OGLUM01G20480
OGLUM01G20570 OGLUM01G20660 OGLUM01G20690 OGLUM01G20700 OGLUM01G20730 OGLUM01G20780 OGLUM01G20810 OGLUM01G20820 OGLUM01G20840 OGLUM01G20860 OGLUM01G20880 OGLUM01G20900 OGLUM01G20940 OGLUM01G21010 OGLUM01G21020 OGLUM01G21070 OGLUM01G21090 OGLUM01G21120 OGLUM01G21140 OGLUM01G21160 OGLUM01G21180 OGLUM01G21190 OGLUM01G21440 OGLUM01G21450 OGLUM01G21470
OGLUM01G21510 OGLUM01G21530 OGLUM01G21570 OGLUM01G21580 OGLUM01G21590 OGLUM01G21610 OGLUM01G21630 OGLUM01G21640 OGLUM01G21670 OGLUM01G21680 OGLUM01G21700 OGLUM01G21710 OGLUM01G21740 OGLUM01G21750 OGLUM01G21760 OGLUM01G21790 OGLUM01G21820 OGLUM01G21870 OGLUM01G21880 OGLUM01G21900 OGLUM01G21920 OGLUM01G21930 OGLUM01G22030 OGLUM01G22040 OGLUM01G22050
OGLUM01G22080 OGLUM01G22110 OGLUM01G22120 OGLUM01G22130 OGLUM01G22140 OGLUM01G22160 OGLUM01G22170 OGLUM01G22190 OGLUM01G22230 OGLUM01G22240 OGLUM01G22250 OGLUM01G22260 OGLUM01G22270 OGLUM01G22330 OGLUM01G22340 OGLUM01G22350 OGLUM01G22370 OGLUM01G22380 OGLUM01G22450 OGLUM01G22500 OGLUM01G22510 OGLUM01G22520 OGLUM01G22530 OGLUM01G22550 OGLUM01G22570
OGLUM01G22580 OGLUM01G22600 OGLUM01G22610 OGLUM01G22650 OGLUM01G22660 OGLUM01G22680 OGLUM01G22700 OGLUM01G22710 OGLUM01G22720 OGLUM01G22730 OGLUM01G22740 OGLUM01G22760 OGLUM01G22810 OGLUM01G22820 OGLUM01G22840 OGLUM01G22860 OGLUM01G22880 OGLUM01G22890 OGLUM01G22900 OGLUM01G22910 OGLUM01G22930 OGLUM01G22970 OGLUM01G23000 OGLUM01G23020 OGLUM01G23060
OGLUM01G23080 OGLUM01G23120 OGLUM01G23140 OGLUM01G23160 OGLUM01G23170 OGLUM01G23260 OGLUM01G23270 OGLUM01G23280 OGLUM01G23310 OGLUM01G23340 OGLUM01G23360 OGLUM01G23370 OGLUM01G23390 OGLUM01G23400 OGLUM01G23410 OGLUM01G23430 OGLUM01G23440 OGLUM01G23460 OGLUM01G23470 OGLUM01G23510 OGLUM01G23550 OGLUM01G23560 OGLUM01G23630 OGLUM01G23650 OGLUM01G23670
OGLUM01G23720 OGLUM01G23740 OGLUM01G23750 OGLUM01G23780 OGLUM01G23790 OGLUM01G23800 OGLUM01G23820 OGLUM01G23830 OGLUM01G23840 OGLUM01G23860 OGLUM01G23910 OGLUM01G23920 OGLUM01G23940 OGLUM01G23960 OGLUM01G23980 OGLUM01G24060 OGLUM01G24130 OGLUM01G24140 OGLUM01G24160 OGLUM01G24180 OGLUM01G24190 OGLUM01G24200 OGLUM01G24230 OGLUM01G24240 OGLUM01G24300
OGLUM01G24340 OGLUM01G24350 OGLUM01G24360 OGLUM01G24370 OGLUM01G24380 OGLUM01G24400 OGLUM01G24430 OGLUM01G24440 OGLUM01G24450 OGLUM01G24460 OGLUM01G24470 OGLUM01G24520 OGLUM01G24530 OGLUM01G24560 OGLUM01G24610 OGLUM01G24620 OGLUM01G24630 OGLUM01G24670 OGLUM01G24680 OGLUM01G24690 OGLUM01G24710 OGLUM01G24720 OGLUM01G24730 OGLUM01G24740 OGLUM01G24760
OGLUM01G24790 OGLUM01G24810 OGLUM01G24820 OGLUM01G24830 OGLUM01G24840 OGLUM01G24850 OGLUM01G24890 OGLUM01G24910 OGLUM01G24920 OGLUM01G24980 OGLUM01G25020 OGLUM01G25050 OGLUM01G25090 OGLUM01G25120 OGLUM01G25160 OGLUM01G25190 OGLUM01G25200 OGLUM01G25230 OGLUM01G25280 OGLUM01G25330 OGLUM01G25360 OGLUM01G25370 OGLUM01G25380 OGLUM01G25420 OGLUM01G25430
OGLUM01G25450 OGLUM01G25460 OGLUM01G25470 OGLUM01G25480 OGLUM01G25500 OGLUM01G25600 OGLUM01G25610 OGLUM01G25640 OGLUM01G25660 OGLUM01G25670 OGLUM01G25680 OGLUM01G25700 OGLUM01G25730 OGLUM01G25770 OGLUM01G25800 OGLUM01G25810 OGLUM01G25850 OGLUM01G25900 OGLUM01G25950 OGLUM01G25960 OGLUM01G26050 OGLUM01G26070 OGLUM01G26110 OGLUM01G26120 OGLUM01G26130
OGLUM01G26140 OGLUM01G26170 OGLUM01G26180 OGLUM01G26210 OGLUM01G26250 OGLUM01G26270 OGLUM01G26290 OGLUM01G26300 OGLUM01G26320 OGLUM01G26340 OGLUM01G26370 OGLUM01G26380 OGLUM01G26400 OGLUM01G26410 OGLUM01G26420 OGLUM01G26450 OGLUM01G26480 OGLUM01G26520 OGLUM01G26550 OGLUM01G26560 OGLUM01G26580 OGLUM01G26600 OGLUM01G26660 OGLUM01G26730 OGLUM01G26740
OGLUM01G26780 OGLUM01G26810 OGLUM01G26840 OGLUM01G26860 OGLUM01G26920 OGLUM01G26960 OGLUM01G26970 OGLUM01G26980 OGLUM01G27030 OGLUM01G27040 OGLUM01G27050 OGLUM01G27140 OGLUM01G27150 OGLUM01G27160 OGLUM01G27170 OGLUM01G27200 OGLUM01G27230 OGLUM01G27290 OGLUM01G27320 OGLUM01G27340 OGLUM01G27360 OGLUM01G27410 OGLUM01G27420 OGLUM01G27430 OGLUM01G27440
OGLUM01G27460 OGLUM01G27470 OGLUM01G27490 OGLUM01G27510 OGLUM01G27550 OGLUM01G27560 OGLUM01G27580 OGLUM01G27610 OGLUM01G27620 OGLUM01G27670 OGLUM01G27680 OGLUM01G27740 OGLUM01G27750 OGLUM01G27810 OGLUM01G27820 OGLUM01G27870 OGLUM01G27950 OGLUM01G27970 OGLUM01G27990 OGLUM01G28000 OGLUM01G28060 OGLUM01G28070 OGLUM01G28080 OGLUM01G28130 OGLUM01G28240
OGLUM01G28290 OGLUM01G28340 OGLUM01G28390 OGLUM01G28410 OGLUM01G28420 OGLUM01G28440 OGLUM01G28460 OGLUM01G28470 OGLUM01G28510 OGLUM01G28540 OGLUM01G28570 OGLUM01G28610 OGLUM01G28670 OGLUM01G28720 OGLUM01G28740 OGLUM01G28770 OGLUM01G28780 OGLUM01G28870 OGLUM01G28880 OGLUM01G28940 OGLUM01G28970 OGLUM01G28980 OGLUM01G29020 OGLUM01G29050 OGLUM01G29100
OGLUM01G29140 OGLUM01G29150 OGLUM01G29160 OGLUM01G29180 OGLUM01G29190 OGLUM01G29210 OGLUM01G29240 OGLUM01G29250 OGLUM01G29260 OGLUM01G29270 OGLUM01G29290 OGLUM01G29300 OGLUM01G29320 OGLUM01G29350 OGLUM01G29370 OGLUM01G29390 OGLUM01G29440 OGLUM01G29480 OGLUM01G29530 OGLUM01G29540 OGLUM01G29560 OGLUM01G29570 OGLUM01G29580 OGLUM01G29610 OGLUM01G29620
OGLUM01G29640 OGLUM01G29710 OGLUM01G29730 OGLUM01G29820 OGLUM01G29860 OGLUM01G29870 OGLUM01G29880 OGLUM01G29890 OGLUM01G29930 OGLUM01G29950 OGLUM01G29960 OGLUM01G29990 OGLUM01G30010 OGLUM01G30020 OGLUM01G30030 OGLUM01G30050 OGLUM01G30130 OGLUM01G30180 OGLUM01G30190 OGLUM01G30230 OGLUM01G30250 OGLUM01G30340 OGLUM01G30390 OGLUM01G30400 OGLUM01G30410
OGLUM01G30420 OGLUM01G30440 OGLUM01G30450 OGLUM01G30490 OGLUM01G30520 OGLUM01G30560 OGLUM01G30570 OGLUM01G30600 OGLUM01G30680 OGLUM01G30700 OGLUM01G30770 OGLUM01G30790 OGLUM01G30820 OGLUM01G30880 OGLUM01G30900 OGLUM01G30940 OGLUM01G31020 OGLUM01G31030 OGLUM01G31040 OGLUM01G31070 OGLUM01G31110 OGLUM01G31130 OGLUM01G31160 OGLUM01G31170 OGLUM01G31210
OGLUM01G31240 OGLUM01G31260 OGLUM01G31290 OGLUM01G31330 OGLUM01G31360 OGLUM01G31450 OGLUM01G31470 OGLUM01G31490 OGLUM01G31580 OGLUM01G31630 OGLUM01G31660 OGLUM01G31690 OGLUM01G31700 OGLUM01G31770 OGLUM01G31860 OGLUM01G31910 OGLUM01G32030 OGLUM01G32040 OGLUM01G32050 OGLUM01G32080 OGLUM01G32120 OGLUM01G32140 OGLUM01G32180 OGLUM01G32240 OGLUM01G32280
OGLUM01G32300 OGLUM01G32340 OGLUM01G32360 OGLUM01G32370 OGLUM01G32430 OGLUM01G32450 OGLUM01G32460 OGLUM01G32560 OGLUM01G32570 OGLUM01G32580 OGLUM01G32670 OGLUM01G32710 OGLUM01G32720 OGLUM01G32750 OGLUM01G32830 OGLUM01G32870 OGLUM01G32930 OGLUM01G32980 OGLUM01G33000 OGLUM01G33030 OGLUM01G33060 OGLUM01G33100 OGLUM01G33190 OGLUM01G33230 OGLUM01G33240
OGLUM01G33260 OGLUM01G33280 OGLUM01G33300 OGLUM01G33310 OGLUM01G33340 OGLUM01G33360 OGLUM01G33380 OGLUM01G33430 OGLUM01G33440 OGLUM01G33500 OGLUM01G33540 OGLUM01G33590 OGLUM01G33600 OGLUM01G33620 OGLUM01G33670 OGLUM01G33690 OGLUM01G33750 OGLUM01G33800 OGLUM01G33820 OGLUM01G33850 OGLUM01G33870 OGLUM01G33880 OGLUM01G33910 OGLUM01G33930 OGLUM01G33950
OGLUM01G33980 OGLUM01G33990 OGLUM01G34000 OGLUM01G34010 OGLUM01G34060 OGLUM01G34190 OGLUM01G34280 OGLUM01G34300 OGLUM01G34320 OGLUM01G34330 OGLUM01G34360 OGLUM01G34380 OGLUM01G34480 OGLUM01G34500 OGLUM01G34540 OGLUM01G34570 OGLUM01G34610 OGLUM01G34630 OGLUM01G34640 OGLUM01G34650 OGLUM01G34770 OGLUM01G34820 OGLUM01G34830 OGLUM01G34850 OGLUM01G34860
OGLUM01G34870 OGLUM01G34920 OGLUM01G34990 OGLUM01G35010 OGLUM01G35040 OGLUM01G35080 OGLUM01G35100 OGLUM01G35120 OGLUM01G35130 OGLUM01G35150 OGLUM01G35180 OGLUM01G35190 OGLUM01G35200 OGLUM01G35220 OGLUM01G35250 OGLUM01G35270 OGLUM01G35290 OGLUM01G35300 OGLUM01G35310 OGLUM01G35330 OGLUM01G35440 OGLUM01G35450 OGLUM01G35490 OGLUM01G35500 OGLUM01G35530
OGLUM01G35550 OGLUM01G35570 OGLUM01G35620 OGLUM01G35700 OGLUM01G35710 OGLUM01G35770 OGLUM01G35790 OGLUM01G35810 OGLUM01G35820 OGLUM01G35830 OGLUM01G35900 OGLUM01G35910 OGLUM01G35920 OGLUM01G35990 OGLUM01G36010 OGLUM01G36020 OGLUM01G36030 OGLUM01G36040 OGLUM01G36060 OGLUM01G36100 OGLUM01G36110 OGLUM01G36130 OGLUM01G36140 OGLUM01G36160 OGLUM01G36170
OGLUM01G36190 OGLUM01G36200 OGLUM01G36230 OGLUM01G36300 OGLUM01G36320 OGLUM01G36330 OGLUM01G36390 OGLUM01G36400 OGLUM01G36410 OGLUM01G36420 OGLUM01G36480 OGLUM01G36490 OGLUM01G36520 OGLUM01G36580 OGLUM01G36590 OGLUM01G36600 OGLUM01G36610 OGLUM01G36630 OGLUM01G36650 OGLUM01G36670 OGLUM01G36720 OGLUM01G36740 OGLUM01G36810 OGLUM01G36820 OGLUM01G36830
OGLUM01G36860 OGLUM01G36870 OGLUM01G36890 OGLUM01G36990 OGLUM01G37010 OGLUM01G37050 OGLUM01G37060 OGLUM01G37070 OGLUM01G37120 OGLUM01G37130 OGLUM01G37150 OGLUM01G37170 OGLUM01G37240 OGLUM01G37250 OGLUM01G37340 OGLUM01G37350 OGLUM01G37370 OGLUM01G37390 OGLUM01G37430 OGLUM01G37450 OGLUM01G37530 OGLUM01G37550 OGLUM01G37590 OGLUM01G37620 OGLUM01G37630
OGLUM01G37680 OGLUM01G37690 OGLUM01G37710 OGLUM01G37730 OGLUM01G37820 OGLUM01G37870 OGLUM01G37920 OGLUM01G37940 OGLUM01G38020 OGLUM01G38030 OGLUM01G38070 OGLUM01G38090 OGLUM01G38110 OGLUM01G38150 OGLUM01G38160 OGLUM01G38210 OGLUM01G38230 OGLUM01G38360 OGLUM01G38380 OGLUM01G38400 OGLUM01G38410 OGLUM01G38450 OGLUM01G38460 OGLUM01G38480 OGLUM01G38560
OGLUM01G38580 OGLUM01G38600 OGLUM01G38610 OGLUM01G38630 OGLUM01G38650 OGLUM01G38670 OGLUM01G38690 OGLUM01G38710 OGLUM01G38750 OGLUM01G38780 OGLUM01G38790 OGLUM01G38800 OGLUM01G38820 OGLUM01G38850 OGLUM01G38950 OGLUM01G38960 OGLUM01G38970 OGLUM01G38980 OGLUM01G39000 OGLUM01G39010 OGLUM01G39020 OGLUM01G39030 OGLUM01G39040 OGLUM01G39060 OGLUM01G39070
OGLUM01G39120 OGLUM01G39130 OGLUM01G39140 OGLUM01G39150 OGLUM01G39160 OGLUM01G39300 OGLUM01G39310 OGLUM01G39320 OGLUM01G39330 OGLUM01G39340 OGLUM01G39380 OGLUM01G39400 OGLUM01G39410 OGLUM01G39450 OGLUM01G39480 OGLUM01G39490 OGLUM01G39500 OGLUM01G39540 OGLUM01G39590 OGLUM01G39610 OGLUM01G39630 OGLUM01G39710 OGLUM01G39720 OGLUM01G39740 OGLUM01G39760
OGLUM01G39790 OGLUM01G39810 OGLUM01G39830 OGLUM01G39840 OGLUM01G39870 OGLUM01G39890 OGLUM01G39900 OGLUM01G39910 OGLUM01G39980 OGLUM01G40010 OGLUM01G40060 OGLUM01G40070 OGLUM01G40190 OGLUM01G40200 OGLUM01G40230 OGLUM01G40270 OGLUM01G40290 OGLUM01G40320 OGLUM01G40410 OGLUM01G40430 OGLUM01G40460 OGLUM01G40480 OGLUM01G40520 OGLUM01G40570 OGLUM01G40610
OGLUM01G40620 OGLUM01G40630 OGLUM01G40650 OGLUM01G40660 OGLUM01G40670 OGLUM01G40680 OGLUM01G40760 OGLUM01G40810 OGLUM01G40830 OGLUM01G40850 OGLUM01G40860 OGLUM01G40870 OGLUM01G40880 OGLUM01G40900 OGLUM01G40920 OGLUM01G40940 OGLUM01G40950 OGLUM01G40970 OGLUM01G40980 OGLUM01G40990 OGLUM01G41010 OGLUM01G41080 OGLUM01G41090 OGLUM01G41100 OGLUM01G41130
OGLUM01G41140 OGLUM01G41170 OGLUM01G41190 OGLUM01G41200 OGLUM01G41210 OGLUM01G41240 OGLUM01G41320 OGLUM01G41330 OGLUM01G41370 OGLUM01G41390 OGLUM01G41400 OGLUM01G41450 OGLUM01G41460 OGLUM01G41550 OGLUM01G41560 OGLUM01G41600 OGLUM01G41630 OGLUM01G41680 OGLUM01G41750 OGLUM01G41760 OGLUM01G41770 OGLUM01G41810 OGLUM01G41820 OGLUM01G41890 OGLUM01G41910
OGLUM01G41970 OGLUM01G42060 OGLUM01G42070 OGLUM01G42090 OGLUM01G42100 OGLUM01G42110 OGLUM01G42120 OGLUM01G42190 OGLUM01G42270 OGLUM01G42280 OGLUM01G42290 OGLUM01G42320 OGLUM01G42330 OGLUM01G42410 OGLUM01G42430 OGLUM01G42480 OGLUM01G42490 OGLUM01G42500 OGLUM01G42510 OGLUM01G42560 OGLUM01G42570 OGLUM01G42580 OGLUM01G42600 OGLUM01G42620 OGLUM01G42630
OGLUM01G42660 OGLUM01G42700 OGLUM01G42710 OGLUM01G42730 OGLUM01G42740 OGLUM01G42790 OGLUM01G42800 OGLUM01G42850 OGLUM01G42870 OGLUM01G42900 OGLUM01G42910 OGLUM01G42920 OGLUM01G42950 OGLUM01G42980 OGLUM01G43020 OGLUM01G43090 OGLUM01G43110 OGLUM01G43120 OGLUM01G43130 OGLUM01G43140 OGLUM01G43170 OGLUM01G43180 OGLUM01G43190 OGLUM01G43200 OGLUM01G43210
OGLUM01G43270 OGLUM01G43280 OGLUM01G43390 OGLUM01G43400 OGLUM01G43490 OGLUM01G43530 OGLUM01G43570 OGLUM01G43580 OGLUM01G43610 OGLUM01G43670 OGLUM01G43680 OGLUM01G43700 OGLUM01G43710 OGLUM01G43740 OGLUM01G43760 OGLUM01G43840 OGLUM01G43850 OGLUM01G43870 OGLUM01G43900 OGLUM01G43910 OGLUM01G43920 OGLUM01G43950 OGLUM01G43960 OGLUM01G44000 OGLUM01G44010
